One subsystem of EMBL GEMs Novosphingobium malaysiense MUSC 273, a genome-scale metabolic model of Novosphingobium malaysiense MUSC 273: 8 reactions and 6 genes.
The model file names no subsystems; reactions are grouped by the subsystem or pathway that their identifiers have in BiGG, VMH, KEGG or MetaCyc, so a group may be only a fragment of its pathway.

1. Aldehyde dehydrogenase  propanal  NAD
   H2O + NAD+ + Propanal -> 2 H+ + NADH + Propionate (n-C3:0)  (cytosol)
   Genes: WP_039290540.1

2. Aldehyde dehydrogenase  aminoacetaldehyde  NAD
   H2O + NAD+ + Aminoacetaldehyde -> Glycine + H+ + NADH  (cytosol)
   Genes: WP_039290540.1

3. Aldehyde dehydrogenase  hexanal  NAD, EC 1.2.1.3, 1.2.1.36, 1.2.1.48
   H2O + NAD+ + Hexanal -> 2 H+ + Hexanoate (n-C6:0) + NADH  (cytosol)
   Genes: WP_039290540.1

4. Arabinose reductase, EC 1.1.1.2, 1.1.1.21
   L-Arabinose + H+ + NADPH <-> NADP+ + L Arabinitol  (cytosol)
   Genes: WP_052223238.1

5. FORAMD, EC 3.5.1.49
   H2O + Formamide -> Formate + Ammonium  (cytosol)
   Genes: WP_039279179.1

6. Glyoxalate carboligase, EC 4.1.1.47
   2 Glyoxylate + H+ -> CO2 + 2 Hydroxy 3 oxopropanoate  (cytosol)
   Genes: WP_039285981.1

7. 2 hydroxy 3 oxopropionate reductase  NAD, EC 1.1.1, 1.1.1.60
   (R)-Glycerate + NAD+ <-> H+ + NADH + 2 Hydroxy 3 oxopropanoate  (cytosol)
   Genes: WP_039287972.1

8. Alpha N arabinofuranosidase
   3 H2O + Alpha L Arabinan -> 3 L-Arabinose  (extracellular space)
   Genes: WP_039287440.1

Genes: WP_039290540.1, WP_052223238.1, WP_039279179.1, WP_039285981.1, WP_039287972.1, WP_039287440.1

Subsystem: Carbohydrates and related molecules